Lyases: carbon-oxygen lyases (EC 4.2) in the metabolic network seed_Seed169963_1 of Listeria monocytogenes serovar 1/2a (strain ATCC BAA-679 / EGD-e)

- glycerol hydro-lyase (3-hydroxypropanal-forming) (rxn00768): glycerol => 3-hydroxypropanal + H2O [cytoplasm]. Genes: peg.1145 and peg.1146 and peg.1147. EC 4.2.1.30
- D-erythro-1-(Imidazol-4-yl)glycerol 3-phosphate hydro-lyase (rxn02473): D-erythro-1-(imidazol-4-yl)glycerol 3-phosphate => 3-(imidazol-4-yl)-2-oxopropyl phosphate + H2O [cytoplasm]. Genes: peg.561. EC 4.2.1.19
- glycerone-phosphate phosphate-lyase (methylglyoxal-forming) (rxn00748): dihydroxyacetone phosphate => methylglyoxal + phosphate [cytoplasm]. Genes: peg.1897. EC 4.2.3.3
- 5-aminolevulinate hydro-lyase (adding 5-aminolevulinate and cyclizing; porphobilinogen-forming) (rxn00029): 2 5-aminolevulinate => H(+) + porphobilinogen + 2 H2O [cytoplasm]. Genes: peg.1546. EC 4.2.1.24
- O-phospho-L-homoserine phosphate-lyase (adding water;L-threonine-forming) (rxn01069): O-phospho-L-homoserine + H2O => L-threonine + phosphate [cytoplasm]. Genes: peg.2536. EC 4.2.3.1
- Hydroxymethylbilane hydro-lyase(cyclizing) (rxn02264): uroporphyrinogen III + H2O <=> hydroxymethylbilane [cytoplasm]. Genes: peg.1193 or peg.1547. EC 4.2.1.75
- Glycerol hydro-lyase (rxn00769): glycerol => (S)-lactaldehyde + H2O [cytoplasm]. Genes: peg.1145 and peg.1146 and peg.1147. EC 4.2.1.30
- 4-methyl-3-hydroxy-hexanoyl-ACP hydro-lyase (rxn05361): 4-methyl-3-hydroxy-hexanoyl-ACP <=> 4-methyl-trans-hex-2-enoyl-ACP + H2O [cytoplasm]. Genes: peg.2514. EC 4.2.1.0
- 6-methyl-3-hydroxy-octanoyl-ACP hydro-lyase (rxn05365): 6-methyl-3-hydroxy-octanoyl-ACP <=> 6-methyl-trans-oct-2-enoyl-ACP + H2O [cytoplasm]. Genes: peg.2514. EC 4.2.1.0
- 8-methyl-3-hydroxy-decanoyl-ACP hydro-lyase (rxn05369): 8-methyl-3-hydroxy-decanoyl-ACP <=> 8-methyl-trans-dec-2-enoyl-ACP + H2O [cytoplasm]. Genes: peg.2514. EC 4.2.1.0
- 10-methyl-3-hydroxy-dodecanoyl-ACP hydro-lyase (rxn05373): 10-methyl-trans-dodec-2-enoyl-ACP + H2O <=> 10-methyl-3-hydroxy-dodecanoyl-ACP [cytoplasm]. Genes: peg.2514. EC 4.2.1.0
- 12-methyl-3-hydroxy-tetra-decanoyl-ACP hydro-lyase (rxn05377): 12-methyl-trans-tetra-dec-2-enoyl-ACP + H2O <=> 12-methyl-3-hydroxy-tetra-decanoyl-ACP [cytoplasm]. Genes: peg.2514. EC 4.2.1.0
- 14-methyl-3-hydroxy-hexa-decanoyl-ACP hydro-lyase (rxn05381): 14-methyl-trans-hexa-dec-2-enoyl-ACP + H2O <=> 14-methyl-3-hydroxy-hexa-decanoyl-ACP [cytoplasm]. Genes: peg.2514. EC 4.2.1.0
- 5-methyl-3-hydroxy-hexanoyl-ACP hydro-lyase (rxn05386): 5-methyl-3-hydroxy-hexanoyl-ACP <=> 5-methyl-trans-hex-2-enoyl-ACP + H2O [cytoplasm]. Genes: peg.2514. EC 4.2.1.0
- 7-methyl-3-hydroxy-octanoyl-ACP hydro-lyase (rxn05390): 7-methyl-3-hydroxy-octanoyl-ACP <=> 7-methyl-trans-oct-2-enoyl-ACP + H2O [cytoplasm]. Genes: peg.2514. EC 4.2.1.0
- 9-methyl-3-hydroxy-decanoyl-ACP hydro-lyase (rxn05394): 9-methyl-3-hydroxy-decanoyl-ACP <=> 9-methyl-trans-dec-2-enoyl-ACP + H2O [cytoplasm]. Genes: peg.2514. EC 4.2.1.0
- 11-methyl-3-hydroxy-dodecanoyl-ACP hydro-lyase (rxn05398): 11-methyl-trans-dodec-2-enoyl-ACP + H2O <=> 11-methyl-3-hydroxy-dodecanoyl-ACP [cytoplasm]. Genes: peg.2514. EC 4.2.1.0
- 13-methyl-3-hydroxy-tetra-decanoyl-ACP hydro-lyase (rxn05402): 13-methyl-trans-tetra-dec-2-enoyl-ACP + H2O <=> 13-methyl-3-hydroxy-tetra-decanoyl-ACP [cytoplasm]. Genes: peg.2514. EC 4.2.1.0
- 15-methyl-3-hydroxy-hexa-decanoyl-ACP hydro-lyase (rxn05406): 15-methyl-trans-hexa-dec-2-enoyl-ACP + H2O <=> 15-methyl-3-hydroxy-hexa-decanoyl-ACP [cytoplasm]. Genes: peg.2514. EC 4.2.1.0
- 4-methyl-3-hydroxy-pentanoyl-ACP hydro-lyase (rxn05411): 4-methyl-3-hydroxy-pentanoyl-ACP <=> 4-methyl-trans-pent-2-enoyl-ACP + H2O [cytoplasm]. Genes: peg.2514. EC 4.2.1.0
- 6-methyl-3-hydroxy-heptanoyl-ACP hydro-lyase (rxn05415): 6-methyl-3-hydroxy-heptanoyl-ACP <=> 6-methyl-trans-hept-2-enoyl-ACP + H2O [cytoplasm]. Genes: peg.2514. EC 4.2.1.0
- 8-methyl-3-hydroxy-nonanoyl-ACP hydro-lyase (rxn05419): 8-methyl-3-hydroxy-nonanoyl-ACP <=> 8-methyl-trans-non-2-enoyl-ACP + H2O [cytoplasm]. Genes: peg.2514. EC 4.2.1.0
- 10-methyl-3-hydroxy-undecanoyl-ACP hydro-lyase (rxn05423): 10-methyl-trans-undec-2-enoyl-ACP + H2O <=> 10-methyl-3-hydroxy-undecanoyl-ACP [cytoplasm]. Genes: peg.2514. EC 4.2.1.0
- 12-methyl-3-hydroxy-tridecanoyl-ACP hydro-lyase (rxn05427): 12-methyl-trans-tridec-2-enoyl-ACP + H2O <=> 12-methyl-3-hydroxy-tridecanoyl-ACP [cytoplasm]. Genes: peg.2514. EC 4.2.1.0
- 14-methyl-3-hydroxy-pentadecanoyl-ACP hydro-lyase (rxn05431): 14-methyl-trans-pentadec-2-enoyl-ACP + H2O <=> 14-methyl-3-hydroxy-pentadecanoyl-ACP [cytoplasm]. Genes: peg.2514. EC 4.2.1.0
- trans-Octodec-2-enoyl-ACP hydro-lyase (rxn05462): 3-Hydroxyoctodecanoyl-ACP <=> trans-Octodec-2-enoyl-ACP + H2O [cytoplasm]. Genes: peg.2514. EC 4.2.1.0
- prephenate hydro-lyase (decarboxylating; phenylpyruvate-forming) (rxn01000): H(+) + prephenate => CO2 + 3-phenylpyruvate + H2O [cytoplasm]. Genes: peg.1528. EC 4.2.1.51
- 2-Dehydro-3-deoxy-D-arabino-heptonate 7-phosphate phosphate-lyase (cyclyzing) (rxn02212): 7-phospho-2-dehydro-3-deoxy-D-arabino-heptonate => 3-dehydroquinate + phosphate [cytoplasm]. Genes: peg.1918. EC 4.2.3.4
- 3-Dehydroquinate hydro-lyase (rxn02213): 3-dehydroquinate => 3-dehydroshikimate + H2O [cytoplasm]. Genes: peg.486. EC 4.2.1.10
- citrate hydro-lyase (cis-aconitate-forming) (rxn00974): cis-aconitate + H2O <=> citrate [cytoplasm]. Genes: peg.1633. EC 4.2.1.3
- isocitrate hydro-lyase (cis-aconitate-forming) (rxn01388): cis-aconitate + H2O <=> isocitrate(3-) [cytoplasm]. Genes: peg.1633. EC 4.2.1.3
- citrate hydroxymutase (rxn00973): citrate <=> isocitrate(3-) [cytoplasm]. Genes: peg.1633. EC 4.2.1.3
- 2-Isopropylmalate hydro-lyase (rxn02789): 2-isopropylmaleate + H2O <=> (2S)-2-isopropylmalate [cytoplasm]. Genes: peg.1980 and peg.1981. EC 4.2.1.33
- 3-Isopropylmalate hydro-lyase (rxn02811): 2-isopropylmaleate + H2O <=> (2R,3S)-3-isopropylmalate [cytoplasm]. Genes: peg.1980 and peg.1981. EC 4.2.1.33
- propane-1,2-diol hydro-lyase (rxn01709): propane-1,2-diol => propanal + H2O [cytoplasm]. Genes: peg.1145 and peg.1146 and peg.1147. EC 4.2.1.28
- dTDPglucose 4,6-hydro-lyase (rxn01997): dTDP-alpha-D-glucose => dTDP-4-dehydro-6-deoxy-alpha-D-glucose + H2O [cytoplasm]. Genes: peg.1075. EC 4.2.1.46
- L-serine hydro-lyase [adding 1-C-(indol-3-yl)glycerol 3-phosphate; L-tryptophan and glyceraldehyde-3-phosphate-forming] (rxn01964): L-tryptophan + D-glyceraldehyde 3-phosphate + H2O <=> (1S,2R)-1-C-(indol-3-yl)glycerol 3-phosphate + L-serine [cytoplasm]. Genes: peg.1619 and peg.1620. EC 4.2.1.20
- L-serine hydro-lyase (adding indole; L-tryptophan-forming) (rxn00474): L-tryptophan + H2O <=> indole + L-serine [cytoplasm]. Genes: peg.1619 and peg.1620. EC 4.2.1.20
- (1R,6R)-6-hydroxy-2-succinylcyclohexa-2,4-diene-1-carboxylate hydrolyase (2-succinylbenzoate-forming) (rxn02832): (1R,6R)-6-hydroxy-2-succinyl-cyclohexa-2,4-diene-1-carboxylate => 2-succinylbenzoate + H2O [cytoplasm]. Genes: peg.2510. EC 4.2.1.113
- 2-succinyl-6-hydroxy-2,4-cyclohexadiene-1-carboxylate synthase (rxn11703): 5-enolpyruvoyl-6-hydroxy-2-succinyl-cyclohex-3-ene-1-carboxylate => (1R,6R)-6-hydroxy-2-succinyl-cyclohexa-2,4-diene-1-carboxylate + pyruvate [cytoplasm]. Genes: peg.1666. EC 4.2.99.20
- uracil hydro-lyase (adding D-ribose 5-phosphate;pseudouridine-5'-phosphate-forming) (rxn00776): alpha-D-ribofuranose 5-phosphate + Uracil <=> 2 H(+) + psi-UMP + H2O [cytoplasm]. Genes: (peg.1320 and peg.2588) or (peg.1835 and peg.1940 and peg.2332). EC 4.2.1.70
- (R)-2,3-Dihydroxy-3-methylpentanoate hydro-lyase (rxn03437): (2R,3R)-2,3-dihydroxy-3-methylpentanoate => (S)-3-methyl-2-oxopentanoate + H2O [cytoplasm]. Genes: peg.1974. EC 4.2.1.9
- (S)-malate hydro-lyase (fumarate-forming) (rxn00799): (S)-malate <=> fumarate + H2O [cytoplasm]. Genes: peg.2216. EC 4.2.1.2
- O-Phospho-4-hydroxy-L-threonine phospho-lyase (adding water) (rxn03446): 4-(phosphooxy)-L-threonine + H2O => 4-hydroxy-L-threonine + phosphate [cytoplasm]. Genes: peg.2536. EC 4.2.3.1
- 5-O-(1-Carboxyvinyl)-3-phosphoshikimate phosphate-lyase (chorismate-forming) (rxn01255): 5-O-(1-carboxyvinyl)-3-phosphoshikimate => chorismate + phosphate [cytoplasm]. Genes: peg.1919. EC 4.2.3.5
- 2,3-Dihydroxy-3-methylbutanoate hydro-lyase (rxn00898): (2R)-2,3-dihydroxy-3-methylbutanoate => 3-methyl-2-oxobutanoate + H2O [cytoplasm]. Genes: peg.1974. EC 4.2.1.9
- 2-phospho-D-glycerate hydro-lyase (phosphoenolpyruvate-forming) (rxn00459): (2R)-2-phosphoglycerate <=> phosphoenolpyruvate + H2O [cytoplasm]. Genes: peg.2445. EC 4.2.1.11
